Organism: Pseudodesulfovibrio senegalensis. Proteins placed by automatic annotation (unreviewed entries).

Other members. Genes: F8A88_05575 (A0A6N6NAJ5)

Pathway: phosphatidylglycerol biosynthesis (phospholipid metabolism) in Pseudodesulfovibrio senegalensis.
